Lipid metabolism > fatty acid biosynthesis > fatty acid desaturation > delta-12/delta-15 fatty acid desaturase (FAD2/3/6-8)
Triticum turgidum, MapMan bin assignment (PLAZA 5.0)

Identifier: 5.1.7.3
Parent bin: Lipid metabolism > fatty acid biosynthesis > fatty acid desaturation

Genes assigned to this bin (20):
TRITD6Bv1G164970 TRITD2Av1G068760 TRITD6Bv1G165020 TRITD4Av1G052790 TRITD6Av1G175860 TRITD5Bv1G097280 TRITD4Bv1G120290 TRITD6Av1G175880 TRITD2Bv1G074930 TRITD3Bv1G148150 TRITD3Bv1G191750 TRITD6Bv1G164990 TRITD6Av1G176380 TRITD2Av1G019870 TRITD4Bv1G059170 TRITD6Bv1G178140 TRITD5Av1G115450 TRITD2Bv1G026770 TRITD7Bv1G102870 TRITD7Bv1G057960
